Organism: Denitrobacterium detoxificans NPOH1, genome GCF_001643775.1 (Actinomycetota); 1 of 5 orthologous groups of one pathway present.

- Lpd, Dihydrolipoyl dehydrogenase (COG1249; EC 1.8.1.4): AAY81_RS00630 (WP_066660105.1, 666 aa)
  N(6)-[(R)-dihydrolipoyl]-L-lysyl-[protein] + NAD(+) = N(6)-[(R)-lipoyl]-L-lysyl-[protein] + NADH + H(+)
Not found in this genome: GcvP1 (COG0403), GcvP2 (COG1003), GcvT (COG0404), GcvH (COG0509)

Pathway or system: Glycine cleavage.
